PpGpp biosynthesis in Marinospirillum celere

Class: Purine metabolism. Proteins placed by automatic annotation (unreviewed entries).

Sub-pathway: ppGpp from GDP
Step 1 of 1: guanosine-3',5'-bis(diphosphate) 3'-diphosphatase (EC 3.1.7.2). Genes: SAMN05660443_2322 (A0A1I1IHY4)
  guanosine 3',5'-bis(diphosphate) + H2O = GDP + diphosphate + H(+) [RHEA:14253]
